Glycolysis / Gluconeogenesis in Paraburkholderia sacchari LMG 19450
Subsystem of EMBL GEMs Paraburkholderia sacchari LMG 19450, a genome-scale metabolic model of Paraburkholderia sacchari LMG 19450. It holds 22 reactions and 35 genes.
The model file names no subsystems; reactions are grouped by the subsystem or pathway that their identifiers have in BiGG, VMH, KEGG or MetaCyc, so a group may be only a fragment of its pathway.

1. Alcohol dehydrogenase (ethanol, NADP) (ALCD2y), EC 1.1.1.1, 1.1.1.184, 1.1.1.2
   Ethanol + NADP+ <=> Acetaldehyde + H+ + NADPH  (cytosol)
   Genes: WP_035529814.1 or WP_035533093.1

2. Enolase (ENO), EC 4.2.1.11
   D-Glycerate 2-phosphate <=> H2O + Phosphoenolpyruvate  (cytosol)
   Genes: WP_035531124.1

3. Pyruvate kinase (PYK), EC 2.7.1.40
   ADP + H+ + Phosphoenolpyruvate => ATP + Pyruvate  (cytosol)
   Genes: WP_035522666.1 or WP_035524696.1 or WP_035532430.1

4. Pyruvate dehydrogenase (PDH), EC 2.3.1.12
   CoA + NAD+ + Pyruvate => Acetyl-CoA + CO2 + NADH  (cytosol)
   Genes: (WP_035525971.1 and WP_035531074.1 and WP_035531076.1) or (WP_035531074.1 and WP_035531076.1 and WP_035531078.1) or (WP_035531074.1 and WP_035531076.1 and WP_035531180.1)

5. Phosphoenolpyruvate synthase (PPS), EC 2.7.9.2
   ATP + H2O + Pyruvate => AMP + 2 H+ + Phosphoenolpyruvate + Phosphate  (cytosol)
   Genes: WP_035531820.1 or WP_052148245.1

6. Fructose-bisphosphate aldolase (FBA), EC 4.1.2.13
   D-Fructose 1,6-bisphosphate <=> Dihydroxyacetone phosphate + Glyceraldehyde 3-phosphate  (cytosol)
   Genes: WP_035524674.1 or WP_035528849.1 or WP_035532433.1

7. Triose-phosphate isomerase (TPI), EC 5.3.1.1
   Dihydroxyacetone phosphate <=> Glyceraldehyde 3-phosphate  (cytosol)
   Genes: WP_084226002.1

8. Glyceraldehyde-3-phosphate dehydrogenase (GAPD), EC 1.2.1.59
   Glyceraldehyde 3-phosphate + NAD+ + Phosphate <=> 3-Phospho-D-glyceroyl phosphate + H+ + NADH  (cytosol)
   Genes: WP_035534107.1

9. Phosphoglycerate kinase (PGK), EC 2.7.2.3
   3-Phospho-D-glycerate + ATP <=> 3-Phospho-D-glyceroyl phosphate + ADP  (cytosol)
   Genes: WP_035532423.1

10. Fructose-bisphosphatase (FBP), EC 3.1.3.11
   D-Fructose 1,6-bisphosphate + H2O => D-Fructose 6-phosphate + Phosphate  (cytosol)
   Genes: WP_035522391.1

11. Glucose 6 phosphate isomerase (G6PI3), EC 5.3.1.9
   Beta D glucose 6 phosphate <=> D-Fructose 6-phosphate  (cytosol)
   Genes: WP_035533424.1

12. Glucose-6-phosphate isomerase (PGI), EC 5.3.1.9
   D-Glucose 6-phosphate <=> D-Fructose 6-phosphate  (cytosol)
   Genes: WP_035533243.1 or WP_035533424.1

13. Glycine-cleavage complex (GCCc), EC 1.8.1.4
   NAD+ + Dihydrolipolprotein => H+ + NADH + Lipoylprotein  (cytosol)
   Genes: WP_035531180.1

14. Hexokinase (D-glucose:ATP) (HEX1), EC 2.7.1.2
   ATP + D-Glucose => ADP + D-Glucose 6-phosphate + H+  (cytosol)
   Genes: WP_035522254.1 or WP_035535433.1

15. PEPCK re (PEPCK_re), EC 4.1.1.32
   GTP + Oxaloacetate => CO2 + GDP + Phosphoenolpyruvate  (cytosol)
   Genes: WP_035523338.1

16. Phosphoglycerate mutase (PGM), EC 5.4.2.12
   D-Glycerate 2-phosphate <=> 3-Phospho-D-glycerate  (cytosol)
   Genes: WP_035523712.1 or WP_035526929.1 or WP_035529916.1

17. 1,4-alpha-glucan branching enzyme (glycogen -> bglycogen) (GLBRAN2), EC 2.4.1.18
   Glycogen => Branching glycogen  (cytosol)
   Genes: WP_035531334.1

18. Glycogen phosphorylase (GLCP2), EC 2.4.1.1
   Branching glycogen + Phosphate => D-Glucose 1-phosphate  (cytosol)
   Genes: WP_035527941.1

19. Glucose-1-phosphate adenylyltransferase (GLGC), EC 2.7.7.27
   ATP + D-Glucose 1-phosphate + H+ => ADPglucose + Diphosphate  (cytosol)
   Genes: WP_035525816.1 or WP_035533635.1

20. Glycogen synthase (ADPGlc) (GLCS1), EC 2.4.1.21
   ADPglucose => ADP + Glycogen + H+  (cytosol)
   Genes: WP_035521190.1 or WP_035525813.1

21. Glycogen phosphorylase (GLCP)
   Glycogen + Phosphate => D-Glucose 1-phosphate  (cytosol)
   Genes: WP_035527941.1

22. Glycogen debranching enzyme (bglycogen -> glycogen) (GLDBRAN2), EC 2.4.1.18
   Branching glycogen => Glycogen  (cytosol)
   Genes: WP_084225811.1